Riboflavin biosynthesis in Mycolicibacterium rhodesiae NBB3

Class: Cofactor biosynthesis. Proteins placed by automatic annotation (unreviewed entries).

Sub-pathway: 2-hydroxy-3-oxobutyl phosphate from D-ribulose 5-phosphate
Step 1 of 1: 3,4-dihydroxy-2-butanone-4-phosphate synthase (EC 4.1.99.12). Genes: MycrhN_4176 (G8RIG3)
  D-ribulose 5-phosphate = (2S)-2-hydroxy-3-oxobutyl phosphate + formate + H(+) [RHEA:18457]
Step 1 of 1: 3,4-dihydroxy-2-butanone-4-phosphate synthase (EC 4.1.99.12); GTP cyclohydrolase II (EC 3.5.4.25). Genes: ribBA (MycrhN_5346, G8RHF1)
  D-ribulose 5-phosphate = (2S)-2-hydroxy-3-oxobutyl phosphate + formate + H(+) [RHEA:18457]
  GTP + 4 H2O = 2,5-diamino-6-hydroxy-4-(5-phosphoribosylamino)-pyrimidine + formate + 2 phosphate + 3 H(+) [RHEA:23704]

Sub-pathway: 5-amino-6-(D-ribitylamino)uracil from GTP
Step 2 of 4: diaminohydroxyphosphoribosylaminopyrimidine deaminase (EC 3.5.4.26); 5-amino-6-(5-phosphoribosylamino)uracil reductase (EC 1.1.1.193). Genes: MycrhN_5357 (G8RHG1)
  2,5-diamino-6-hydroxy-4-(5-phosphoribosylamino)-pyrimidine + H2O + H(+) = 5-amino-6-(5-phospho-D-ribosylamino)uracil + NH4(+) [RHEA:21868]
  5-amino-6-(5-phospho-D-ribitylamino)uracil + NADP(+) = 5-amino-6-(5-phospho-D-ribosylamino)uracil + NADPH + H(+) [RHEA:17845]

Sub-pathway: riboflavin from 2-hydroxy-3-oxobutyl phosphate and 5-amino-6-(D-ribitylamino)uracil
Step 1 of 2: 6,7-dimethyl-8-ribityllumazine synthase (EC 2.5.1.78). Genes: ribH (MycrhN_5345, G8RHF0)
  (2S)-2-hydroxy-3-oxobutyl phosphate + 5-amino-6-(D-ribitylamino)uracil = 6,7-dimethyl-8-(1-D-ribityl)lumazine + phosphate + 2 H2O + H(+) [RHEA:26152]
